Organism: Desulfolutivibrio sulfodismutans. Proteins placed by automatic annotation (unreviewed entries).

Sub-pathway: N(1)-(5-phospho-D-ribosyl)glycinamide from 5-phospho-alpha-D-ribose 1-diphosphate
Step 1 of 2: amidophosphoribosyltransferase (EC 2.4.2.14). Genes: purF (G3N56_14935, A0A7K3NPA8)
  5-phospho-beta-D-ribosylamine + L-glutamate + diphosphate = 5-phospho-alpha-D-ribose 1-diphosphate + L-glutamine + H2O [RHEA:14905]
Step 2 of 2: phosphoribosylamine--glycine ligase (EC 6.3.4.13). Genes: purD (G3N56_16150, A0A7K3NPY0)
  5-phospho-beta-D-ribosylamine + glycine + ATP = N(1)-(5-phospho-beta-D-ribosyl)glycinamide + ADP + phosphate + H(+) [RHEA:17453]

Sub-pathway: N(2)-formyl-N(1)-(5-phospho-D-ribosyl)glycinamide from N(1)-(5-phospho-D-ribosyl)glycinamide (10-formyl THF route)
Step 1 of 1: phosphoribosylglycinamide formyltransferase 1 (EC 2.1.2.2). Genes: purN (G3N56_07410, A0A7K3NMY9)
  N(1)-(5-phospho-beta-D-ribosyl)glycinamide + (6R)-10-formyltetrahydrofolate = N(2)-formyl-N(1)-(5-phospho-beta-D-ribosyl)glycinamide + (6S)-5,6,7,8-tetrahydrofolate + H(+) [RHEA:15053]

Sub-pathway: 5-amino-1-(5-phospho-D-ribosyl)imidazole from N(2)-formyl-N(1)-(5-phospho-D-ribosyl)glycinamide
Step 1 of 2: phosphoribosylformylglycinamidine synthase (EC 6.3.5.3). Genes: purL (G3N56_05430, A0A7K3NJ14)
  N(2)-formyl-N(1)-(5-phospho-beta-D-ribosyl)glycinamide + L-glutamine + ATP + H2O = 2-formamido-N(1)-(5-O-phospho-beta-D-ribosyl)acetamidine + L-glutamate + ADP + phosphate + H(+) [RHEA:17129]
Step 2 of 2: phosphoribosylformylglycinamidine cyclo-ligase (EC 6.3.3.1). Genes: purM (G3N56_13160, A0A7K3NR50)
  2-formamido-N(1)-(5-O-phospho-beta-D-ribosyl)acetamidine + ATP = 5-amino-1-(5-phospho-beta-D-ribosyl)imidazole + ADP + phosphate + H(+) [RHEA:23032]

Sub-pathway: 5-amino-1-(5-phospho-D-ribosyl)imidazole-4-carboxylate from 5-amino-1-(5-phospho-D-ribosyl)imidazole (N5-CAIR route)
Step 2 of 2: 5-(carboxyamino)imidazole ribonucleotide mutase (EC 5.4.99.18). Genes: purE (G3N56_16145, A0A7K3NR47)
  5-carboxyamino-1-(5-phospho-D-ribosyl)imidazole + H(+) = 5-amino-1-(5-phospho-D-ribosyl)imidazole-4-carboxylate [RHEA:13193]

Sub-pathway: 5-amino-1-(5-phospho-D-ribosyl)imidazole-4-carboxamide from 5-amino-1-(5-phospho-D-ribosyl)imidazole-4-carboxylate
Step 1 of 2: phosphoribosylaminoimidazolesuccinocarboxamide synthase (EC 6.3.2.6). Genes: purC (G3N56_02515, A0A7K3NIJ9)
  5-amino-1-(5-phospho-D-ribosyl)imidazole-4-carboxylate + L-aspartate + ATP = (2S)-2-[5-amino-1-(5-phospho-beta-D-ribosyl)imidazole-4-carboxamido]succinate + ADP + phosphate + 2 H(+) [RHEA:22628]
Step 2 of 2: adenylosuccinate lyase (EC 4.3.2.2). Genes: G3N56_04315 (A0A7K3NIF0)
  (2S)-2-[5-amino-1-(5-phospho-beta-D-ribosyl)imidazole-4-carboxamido]succinate = 5-amino-1-(5-phospho-beta-D-ribosyl)imidazole-4-carboxamide + fumarate [RHEA:23920]
  N(6)-(1,2-dicarboxyethyl)-AMP = fumarate + AMP [RHEA:16853]

Sub-pathway: formate from 10-formyl-5,6,7,8-tetrahydrofolate
Step 1 of 1: formyltetrahydrofolate deformylase (EC 3.5.1.10). Genes: purU (G3N56_11285, A0A7K3NNG4)
  (6R)-10-formyltetrahydrofolate + H2O = (6S)-5,6,7,8-tetrahydrofolate + formate + H(+) [RHEA:19833]

Pathway: IMP biosynthesis via de novo pathway (purine metabolism) in Desulfolutivibrio sulfodismutans.
